# RNA processing > RNA modification > mRNA methylation > adenosine N6-methylation > adenosine N6-methyltransferase complex > component MTA

Organism: Acer truncatum
Source: MapMan bin assignment (PLAZA 5.0)

Genes assigned to this bin (1):
- Atru.chr9.1907

Identifier: 16.5.8.1.1.1
Parent bin: RNA processing > RNA modification > mRNA methylation > adenosine N6-methylation > adenosine N6-methyltransferase complex
